Base excision repair - Citrobacter tructae
KEGG pathway citz03410
Organism: Citrobacter tructae (Prokaryotes > Bacteria > Enterobacteria > Citrobacter)
The steps and any description are KEGG's general ones. This genome's genes are matched to them by orthology.
Only part of this genome's gene assignments is listed here.
Class: Genetic Information Processing > Replication and repair

Genes:
* xthA (E4Z61_03680): exodeoxyribonuclease III [K01142; EC 3.1.11.2]
* E4Z61_01930: deoxyribonuclease IV [K01151; EC 3.1.21.2]
* tag (E4Z61_17980): DNA-3-methyladenine glycosylase I [K01246; EC 3.2.2.20]
* alkA (E4Z61_02420): DNA-3-methyladenine glycosylase 2 [K01247; EC 3.2.2.21]
* ligB (E4Z61_17495): NAD-dependent DNA ligase LigB [K01972; EC 6.5.1.2]
* ligA (E4Z61_23680): NAD-dependent DNA ligase LigA [K01972; EC 6.5.1.2]
* polA (E4Z61_16410): DNA polymerase I [K02335; EC 2.7.7.7]
* mutY (E4Z61_20770): A/G-specific adenine glycosylase [K03575; EC 3.2.2.31]
* E4Z61_22905: uracil-DNA glycosylase [K03648; EC 3.2.2.27]
* E4Z61_20350: G/U mismatch-specific DNA glycosylase [K03649; EC 3.2.2.28]
* E4Z61_10070: endonuclease VIII [K05522; EC 3.2.2.-, 4.2.99.18]
* recJ (E4Z61_21110): single-stranded-DNA-specific exonuclease [K07462; EC 3.1.-.-]
* mutM (E4Z61_17555): bifunctional DNA-formamidopyrimidine glycosylase/DNA-(apurinic or apyrimidinic site) lyase [K10563; EC 3.2.2.23, 4.2.99.18]
* E4Z61_04540: endonuclease III [K10773; EC 3.2.2.-, 4.2.99.18]
